Biotin biosynthesis in Flavobacterium cutihirudinis

Class: Cofactor biosynthesis. Proteins placed by automatic annotation (unreviewed entries).

Sub-pathway: 7,8-diaminononanoate from 8-amino-7-oxononanoate (SAM route)
Step 1 of 1: adenosylmethionine--8-amino-7-oxononanoate transaminase (EC 2.6.1.62). Genes: bioA (BD847_1482, A0A3D9FXA4)
  (8S)-8-amino-7-oxononanoate + S-adenosyl-L-methionine = S-adenosyl-4-methylsulfanyl-2-oxobutanoate + (7R,8S)-7,8-diammoniononanoate [RHEA:16861]

Sub-pathway: biotin from 7,8-diaminononanoate
Step 1 of 2: dethiobiotin synthase (EC 6.3.3.3). Genes: bioD (BD847_1483, A0A3D9FVP5)
  (7R,8S)-7,8-diammoniononanoate + CO2 + ATP = (4R,5S)-dethiobiotin + ADP + phosphate + 3 H(+) [RHEA:15805]
  (7R,8S)-8-amino-7-(carboxyamino)nonanoate + ATP = (4R,5S)-dethiobiotin + ADP + phosphate + H(+) [RHEA:63684]
Step 2 of 2: biotin synthase (EC 2.8.1.6). Genes: bioB (BD847_1473, A0A3D9FVN9)
  (4R,5S)-dethiobiotin + (sulfur carrier)-SH + 2 reduced [2Fe-2S]-[ferredoxin] + 2 S-adenosyl-L-methionine = (sulfur carrier)-H + biotin + 2 5'-deoxyadenosine + 2 L-methionine + 2 oxidized [2Fe-2S]-[ferredoxin] [RHEA:22060]
